Heme O biosynthesis in Edaphosphingomonas haloaromaticamans

Class: Porphyrin-containing compound metabolism. Proteins placed by automatic annotation (unreviewed entries).

Sub-pathway: heme O from protoheme
Step 1 of 1: heme o synthase (EC 2.5.1.141). Genes: ctaB (BHE75_00980, A0A1S1HES5)
  heme b + (2E,6E)-farnesyl diphosphate + H2O = Fe(II)-heme o + diphosphate [RHEA:28070]
